Organism: Tripterygium wilfordii
Source: MapMan bin assignment (PLAZA 5.0)

Genes assigned to this bin (2):
- TWI18G1219
- TWI36G0821

MapMan bin: RNA biosynthesis > transcriptional regulation > AP2/ERF  transcription factor superfamily > transcription factor (APD1)
Identifier: 15.5.7.4
Parent bin: RNA biosynthesis > transcriptional regulation > AP2/ERF  transcription factor superfamily
